Cellular respiration > oxidative phosphorylation > cytochrome c > CCM cytochrome c maturation system (system I) > heme chaperone (CcmE)
Physcomitrium patens, MapMan bin assignment (PLAZA 5.0)

Identifier: 2.4.4.2.2
Parent bin: Cellular respiration > oxidative phosphorylation > cytochrome c > CCM cytochrome c maturation system (system I)

Genes assigned to this bin (1):
- LOC112291335 (cytochrome c-type biogenesis protein CcmE homolog, mitochondrial)
